Organism: Allium sativum
Source: MapMan bin assignment (PLAZA 5.0)

Genes assigned to this bin (3):
- Asa0G04710
- Asa5G02934
- Asa6G00314

MapMan bin: RNA biosynthesis > transcriptional regulation > B3  transcription factor superfamily > transcription factor (LAV-VAL)
Identifier: 15.5.5.4
Parent bin: RNA biosynthesis > transcriptional regulation > B3  transcription factor superfamily
